Molybdopterin biosynthesis in Fusarium floridanum

Class: Cofactor biosynthesis. Proteins placed by automatic annotation (unreviewed entries).

Member: molybdopterin synthase (EC 2.8.1.12). Genes: cnxH (CEP51_014559, A0A428PQX9)
  2 [molybdopterin-synthase sulfur-carrier protein]-C-terminal-Gly-aminoethanethioate + cyclic pyranopterin phosphate + H2O = molybdopterin + 2 [molybdopterin-synthase sulfur-carrier protein]-C-terminal Gly-Gly + 2 H(+) [RHEA:26333]
Member: molybdopterin molybdotransferase (EC 2.10.1.1); molybdopterin adenylyltransferase (EC 2.7.7.75). Genes: CEP51_010169 (A0A428RF70)
  adenylyl-molybdopterin + molybdate = Mo-molybdopterin + AMP + H(+) [RHEA:35047]
  molybdopterin + ATP + H(+) = adenylyl-molybdopterin + diphosphate [RHEA:31331]
Member: molybdopterin-synthase adenylyltransferase (EC 2.7.7.80); molybdopterin synthase sulfurtransferase (EC 2.8.1.11). Genes: uba4 (CEP51_006264, A0A428RTE1)
  [molybdopterin-synthase sulfur-carrier protein]-C-terminal Gly-Gly + ATP + H(+) = [molybdopterin-synthase sulfur-carrier protein]-C-terminal Gly-Gly-AMP + diphosphate [RHEA:43616]
  [molybdopterin-synthase sulfur-carrier protein]-C-terminal Gly-Gly-AMP + S-sulfanyl-L-cysteinyl-[cysteine desulfurase] + AH2 = [molybdopterin-synthase sulfur-carrier protein]-C-terminal-Gly-aminoethanethioate + L-cysteinyl-[cysteine desulfurase] + A + AMP + 2 H(+) [RHEA:48612]
Member: cyclic pyranopterin monophosphate synthase (EC 4.6.1.17); GTP 3',8-cyclase (EC 4.1.99.22). Genes: CEP51_015090 (A0A428PGU4)
  (8S)-3',8-cyclo-7,8-dihydroguanosine 5'-triphosphate = cyclic pyranopterin phosphate + diphosphate [RHEA:49580]
  GTP + AH2 + S-adenosyl-L-methionine = (8S)-3',8-cyclo-7,8-dihydroguanosine 5'-triphosphate + 5'-deoxyadenosine + L-methionine + A + H(+) [RHEA:49576]
Other members. Genes: cnxG (CEP51_006079, A0A428RU60)
